EMBL GEMs Photobacterium kishitanii ATCC BAA 1194: Lysine metabolism
Organism: Photobacterium kishitanii ATCC BAA 1194
6 reactions and 3 genes.
The model file names no subsystems; reactions are grouped by the subsystem or pathway that their identifiers have in BiGG, VMH, KEGG or MetaCyc, so a group may be only a fragment of its pathway.

1. Lysine oxygenase, EC 1.13.12.2
   L-Lysine + O2 -> CO2 + H+ + H2O + 5-Aminopentanamide  (cytosol)

2. APENTAMAH, EC 3.5.1.30
   H2O + 5-Aminopentanamide -> 5-Aminopentanoate + Ammonia  (cytosol)

3. 5-aminopentanoate:2-oxoglutarate aminotransferase, EC 2.6.1.48
   2-Oxoglutarate + 5-Aminopentanoate <-> L-Glutamate + 5-Oxopentanoate  (cytosol)

4. Glutarate-semialdehyde:NAD+ oxidoreductase, EC 1.2.1.20
   H2O + NAD+ + 5-Oxopentanoate -> 2 H+ + NADH + Glutarate  (cytosol)
   Genes: PPBDW_RS14175 [WP_036788802_1] or WP_045044001.1

5. Glutaryl-CoA synthetase, EC 6.2.1.6
   ATP + CoA + Glutarate -> ADP + Phosphate + Glutaryl-CoA  (cytosol)
   Genes: WP_045044322.1

6. Glutaryl-CoA dehydrogenase (citosol), EC 1.3.99.7
   FAD + H+ + Glutaryl-CoA -> Crotonoyl-CoA + CO2 + FADH2  (cytosol)